Lipid IV(A) biosynthesis in Sedimentitalea nanhaiensis

Class: Glycolipid biosynthesis. Proteins placed by automatic annotation (unreviewed entries).

Sub-pathway: lipid IV(A) from (3R)-3-hydroxytetradecanoyl-[acyl-carrier-protein] and UDP-N-acetyl-alpha-D-glucosamine
Step 1 of 6: acyl-[acyl-carrier-protein]--UDP-N-acetylglucosamine O-acyltransferase (EC 2.3.1.129). Genes: lpxA (SAMN05216236_13319, A0A1I7DRZ5)
  a (3R)-hydroxyacyl-[ACP] + UDP-N-acetyl-alpha-D-glucosamine = a UDP-3-O-[(3R)-3-hydroxyacyl]-N-acetyl-alpha-D-glucosamine + holo-[ACP] [RHEA:67812]
Step 2 of 6: UDP-3-O-acyl-N-acetylglucosamine deacetylase (EC 3.5.1.108). Genes: lpxC (SAMN05216236_108152, A0A1I7B596)
  a UDP-3-O-[(3R)-3-hydroxyacyl]-N-acetyl-alpha-D-glucosamine + H2O = a UDP-3-O-[(3R)-3-hydroxyacyl]-alpha-D-glucosamine + acetate [RHEA:67816]
Step 6 of 6: tetraacyldisaccharide 4'-kinase (EC 2.7.1.130). Genes: lpxK (SAMN05216236_11718, A0A1I7CIT8)
  a lipid A disaccharide + ATP = a lipid IVA + ADP + H(+) [RHEA:67840]
